Organism: Lutibaculum baratangense AMV1. Proteins placed by automatic annotation (unreviewed entries).

Member: tRNA (guanine(46)-N(7))-methyltransferase (EC 2.1.1.33). Genes: trmB (N177_1207, V4R1N5)
  guanosine(46) in tRNA + S-adenosyl-L-methionine = N(7)-methylguanosine(46) in tRNA + S-adenosyl-L-homocysteine [RHEA:42708]

Pathway: N(7)-methylguanine-tRNA biosynthesis (trna modification) in Lutibaculum baratangense AMV1.
